A KEGG organism pathway
Organism: Peptostreptococcaceae bacterium oral taxon 929 (Prokaryotes > Bacteria > Clostridia > unclassified Peptostreptococcaceae)
The steps and any description are KEGG's general ones. This genome's genes are matched to them by orthology.
Only part of this genome's gene assignments is listed here.

## Genes
  pfkA (C3V37_00390): 6-phosphofructokinase [K00850; EC 2.7.1.11]
  ppk1 (C3V37_03130): polyphosphate kinase 1 [K00937; EC 2.7.4.1]
  C3V37_00190: polyribonucleotide nucleotidyltransferase [K00962; EC 2.7.7.8]
  C3V37_07645: phosphopyruvate hydratase [K01689; EC 4.2.1.11]
  groL (C3V37_01175): chaperonin GroEL [K04077; EC 5.6.1.7]
  rnr (C3V37_07675): ribonuclease R [K12573; EC 3.1.13.1]
  rny (C3V37_00835): ribonucrease Y [K18682; EC 3.1.-.-]

Name of this pathway: RNA degradation - Peptostreptococcaceae bacterium oral taxon 929
KEGG pathway pbq03018
Class: Genetic Information Processing > Folding, sorting and degradation
